Prephenate biosynthesis in Mycolicibacterium psychrotolerans

Class: Metabolic intermediate biosynthesis. Proteins placed by automatic annotation (unreviewed entries).

Sub-pathway: prephenate from chorismate
Step 1 of 1: chorismate mutase (EC 5.4.99.5). Genes: MPSYJ_17870 (A0A7I7M8I3)
  chorismate = prephenate [RHEA:13897]
